MapMan bin: Chromatin organisation > DNA methylation > RNA-directed DNA methylation (RdDM) pathway > endoribonuclease (DCL3)
Species: Malus domestica
Database: MapMan bin assignment (PLAZA 5.0)
Identifier: 12.5.1.8
Parent bin: Chromatin organisation > DNA methylation > RNA-directed DNA methylation (RdDM) pathway

Genes assigned to this bin (3):
- MD08G1046300
- MD10G1163700
- MD15G1047500
